Polypeptide chain elongation in Sediminispirochaeta smaragdinae DSM 11293

Class: Protein biosynthesis. Proteins placed by automatic annotation (unreviewed entries).

Other members. Genes: efp (Spirs_3666, E1R7P7)
